One subsystem of AGORA2 Fusobacterium necrophorum subsp funduliforme Fnf 1007, a genome-scale metabolic model of Fusobacterium necrophorum subsp funduliforme Fnf 1007, version 2.01: 9 reactions and 12 genes.

reaction | equation | compartment | EC | gene rule | PMID
4-Hydroxy-L-threonine synthase | Water + O-Phospho-4-hydroxy-L-threonine -> 4-Hydroxy-L-threonine + hydrogenphosphate | cytosol | 4.2.3.1 | WP_005964660.1 or HMPREF1127_RS09895 | -
Erythrose 4-phosphate dehydrogenase | D-Erythrose 4-phosphate + Water + Nicotinamide adenine dinucleotide <-> 4-Phospho-D-erythronate + 2 proton + Nicotinamide adenine dinucleotide - reduced | cytosol | 1.2.1.72 | 1161424.3.1224.peg | -
NAD-dependent threonine 4-phosphate dehydrogenase | Nicotinamide adenine dinucleotide + O-Phospho-4-hydroxy-L-threonine <-> 2-Amino-3-oxo-4-phosphonooxybutyrate + proton + Nicotinamide adenine dinucleotide - reduced | cytosol | 1.1.1.262 | 1161424.3.1230_8.peg | -
4-hydroxythreonine-4-phosphate dehydrogenase | 2-Amino-3-oxo-4-phosphonooxybutyrate + proton -> 3-Amino-2-oxopropyl phosphate + Carbon dioxide | cytosol | 1.1.1.262 | HMPREF1127_RS06085 or WP_005958252.1 | -
4-(phosphonooxy)threonine:NAD oxidoreductase | Nicotinamide adenine dinucleotide + O-Phospho-4-hydroxy-L-threonine <-> 3-Amino-2-oxopropyl phosphate + Carbon dioxide + Nicotinamide adenine dinucleotide - reduced | cytosol | - | HMPREF1127_RS06085 or WP_005958252.1 | -
Pyridoxine biosynthesis glutamine amidotransferase | Glyceraldehyde 3-phosphate + L-glutamine + D-ribulose 5-phosphate(2-) -> L-glutamate + 3 Water + proton + hydrogenphosphate + Pyridoxal 5-phosphate | cytosol | 2.4.2.- | HMPREF1127_RS03975 | -
Pyridoxamine Kinase | ATP + Pyridoxamine -> ADP + proton + Pyridoxamine 5-phosphate | cytosol | 2.7.1.35 | (WP_005959363.1 or HMPREF1127_RS00460) or (HMPREF1127_RS09890 or WP_005964647.1) | -
Pyridoxal Kinase | ATP + Pyridoxal -> ADP + proton + Pyridoxal 5-phosphate | cytosol | 2.7.1.35 | 1161424.3.90_11.peg | -
Pyridoxine Kinase | ATP + Pyridoxine -> ADP + proton + Pyridoxine 5-phosphate | cytosol | 2.7.1.35 | (HMPREF1127_RS00460 or WP_005959363.1) or (HMPREF1127_RS09890 or WP_005964647.1) | -

Subsystem: Vitamin B6 metabolism